Pathway: Histidine metabolism - Ilumatobacter coccineus
KEGG pathway aym00340
Organism: Ilumatobacter coccineus (Prokaryotes > Bacteria > Actinomycetota > Ilumatobacter)
Derived from the reference map by orthology, which does not show that the pathway is active here.
Only part of this genome's gene assignments is listed here.
Class: Metabolism > Amino acid metabolism

## Histidine biosynthesis, PRPP => histidine (module M00026, partly present)
1. 5-Phospho-alpha-D-ribose 1-diphosphate <=> 1-(5-Phospho-D-ribosyl)-ATP. 1-(5-Phospho-D-ribosyl)-ATP + Diphosphate <=> ATP + 5-Phospho-alpha-D-ribose 1-diphosphate (R01071, EC 2.4.2.17). Catalysed by ATP phosphoribosyltransferase: hisG (YM304_20600).
2. 1-(5-Phospho-D-ribosyl)-ATP => Phosphoribosyl-AMP. Reaction R04035.
3. Phosphoribosyl-AMP => 5-(5-Phospho-D-ribosylaminoformimino)-1-(5-phosphoribosyl)-imidazole-4-carboxamide. Phosphoribosyl-AMP + H2O <=> 5-(5-Phospho-D-ribosylaminoformimino)-1-(5-phosphoribosyl)-imidazole-4-carboxamide (R04037, EC 3.5.4.19). Catalysed by phosphoribosyl-AMP cyclohydrolase: hisI (YM304_22700).
4. 5-(5-Phospho-D-ribosylaminoformimino)-1-(5-phosphoribosyl)-imidazole-4-carboxamide <=> N-(5'-Phospho-D-1'-ribulosylformimino)-5-amino-1-(5''-phospho-D-ribosyl)-4-imidazolecarboxamide (R04640, EC 5.3.1.16). Catalysed by phosphoribosylformimino-5-aminoimidazole carboxamide ribotide isomerase: hisA (YM304_22640).
5. N-(5'-Phospho-D-1'-ribulosylformimino)-5-amino-1-(5''-phospho-D-ribosyl)-4-imidazolecarboxamide => D-erythro-1-(Imidazol-4-yl)glycerol 3-phosphate. N-(5'-Phospho-D-1'-ribulosylformimino)-5-amino-1-(5''-phospho-D-ribosyl)-4-imidazolecarboxamide + L-Glutamine <=> D-erythro-1-(Imidazol-4-yl)glycerol 3-phosphate + 1-(5'-Phosphoribosyl)-5-amino-4-imidazolecarboxamide + L-Glutamate (R04558, EC 4.3.2.10). Catalysed by imidazole glycerol-phosphate synthase subunit HisF: hisF (YM304_22650); imidazole glycerol-phosphate synthase subunit HisH: hisH (YM304_22630).
6. D-erythro-1-(Imidazol-4-yl)glycerol 3-phosphate => 3-(Imidazol-4-yl)-2-oxopropyl phosphate. D-erythro-1-(Imidazol-4-yl)glycerol 3-phosphate <=> 3-(Imidazol-4-yl)-2-oxopropyl phosphate + H2O (R03457, EC 4.2.1.19). Catalysed by imidazoleglycerol-phosphate dehydratase: hisB (YM304_22620).
7. 3-(Imidazol-4-yl)-2-oxopropyl phosphate <=> L-Histidinol phosphate. L-Histidinol phosphate + 2-Oxoglutarate <=> 3-(Imidazol-4-yl)-2-oxopropyl phosphate + L-Glutamate (R03243, EC 2.6.1.9). Catalysed by histidinol-phosphate aminotransferase: pat (YM304_13070), hisC (YM304_22610).
8. L-Histidinol phosphate => L-Histidinol. L-Histidinol phosphate + H2O <=> L-Histidinol + Orthophosphate (R03013, EC 3.1.3.15). Catalysed by histidinol-phosphatase: hisN (YM304_12240).
9. L-Histidinol => L-Histidinal. L-Histidinol + NAD+ <=> L-Histidinal + NADH + H+ (R03012, EC 1.1.1.23). Catalysed by histidinol dehydrogenase: hisD (YM304_38960).
10. L-Histidinal => L-Histidine. L-Histidinal + H2O + NAD+ <=> L-Histidine + NADH + H+ (R01163, EC 1.1.1.23). Catalysed by histidinol dehydrogenase: hisD.

## Further reactions
- L-Histidine => Hercynine. L-Histidine + 3 S-Adenosyl-L-methionine + H+ <=> Hercynine + 3 S-Adenosyl-L-homocysteine (R01169, EC 2.1.1.44). Catalysed by L-histidine Nalpha-methyltransferase: YM304_36600.
